# Proteasome - Bombyx mandarina (wild silkworm)
KEGG pathway bman03050
Organism: Bombyx mandarina (wild silkworm) (Eukaryotes > Animals > Insects > Lepidoptera)
Derived from the reference map by orthology, which does not show that the pathway is active here.
Class: Genetic Information Processing > Folding, sorting and degradation

The proteasome is a protein-destroying apparatus involved in many essential cellular functions, such as regulation of cell cycle, cell differentiation, signal transduction pathways, antigen processing for appropriate immune responses, stress signaling, inflammatory responses, and apoptosis. It is capable of degrading a variety of cellular proteins in a rapid and timely fashion and most substrate proteins are modified by ubiquitin before their degradation by the proteasome. The proteasome is a large protein complex consisting of a proteolytic core called the 20S particle and ancillary factors that regulate its activity in various ways. The most common form is the 26S proteasome containing one 20S core particle and two 19S regulatory particles that enable the proteasome to degrade ubiquitinated proteins by an ATP-dependent mechanism. Another form is the immunoproteasome containing two 11S regulatory particles, PA28 alpha and PA28 beta, which are induced by interferon gamma under the conditions of intensified immune response. Other regulatory particles include PA28 gamma and PA200. Although PA28 gamma also belongs to a family of activators of the 20S proteasome, it is localized within the nucleus and forms a homoheptamer. PA28 gamma has been implicated in the regulation of cell cycle progression and apoptosis. PA200 has been identified as a large nuclear protein that stimulates proteasomal hydrolysis of peptides.

## Genes
  Prosalpha2 (114246162): proteasome subunit alpha type-2 [K02726; EC 3.4.25.1]
  Prosalpha7 (114249094): proteasome subunit alpha type-3 isoform X1 [K02727; EC 3.4.25.1]
  Prosalpha3 (114243286): proteasome subunit alpha type-4 [K02728; EC 3.4.25.1]
  Prosalpha5 (114243407): proteasome subunit alpha type-5 [K02729; EC 3.4.25.1]
  114243321: proteasome subunit alpha type-6-like [K02730; EC 3.4.25.1]
  Prosalpha4 (114241188): proteasome subunit alpha type-7-1 [K02731; EC 3.4.25.1]
  Prosbeta6 (114243736): proteasome subunit beta type-1 [K02732; EC 3.4.25.1]
  114245973: proteasome subunit beta type-2-like [K02734; EC 3.4.25.1]
  LOC114249109 (114249109): proteasome subunit beta type-2-like [K02734; EC 3.4.25.1]
  LOC114251900 (114251900): proteasome subunit beta type-2-like [K02734; EC 3.4.25.1]
  Prosbeta3 (114239756): proteasome subunit beta type-3 [K02735; EC 3.4.25.1]
  Prosbeta7 (114241939): proteasome subunit beta type-4 [K02736; EC 3.4.25.1]
  Prosbeta5 (114250720): proteasome subunit beta type-5 [K02737; EC 3.4.25.1]
  Prosbeta1 (114248565): proteasome subunit beta type-6 [K02738; EC 3.4.25.1]
  Prosbeta2 (114250573): proteasome subunit beta type-7 [K02739; EC 3.4.25.1]
  Rpn1 (114245419): 26S proteasome non-ATPase regulatory subunit 2 [K03028]
  Rpn10 (114241312): 26S proteasome non-ATPase regulatory subunit 4 [K03029]
  Rpn11 (114251447): 26S proteasome non-ATPase regulatory subunit 14 [K03030]
  Rpn12 (114251472): 26S proteasome non-ATPase regulatory subunit 8 [K03031]
  Rpn2 (114244350): 26S proteasome non-ATPase regulatory subunit 1 isoform X1 [K03032]
  Rpn3 (114246382): probable 26S proteasome non-ATPase regulatory subunit 3 [K03033]
  Rpn5 (114253372): 26S proteasome non-ATPase regulatory subunit 12 [K03035]
  Rpn6 (149502436): 26S proteasome regulatory subunit N6 [K03036]
  Rpn7 (114251600): 26S proteasome non-ATPase regulatory subunit 6 [K03037]
  Rpn8 (114245903): 26S proteasome non-ATPase regulatory subunit 7 [K03038]
  Rpn9 (114246549): 26S proteasome non-ATPase regulatory subunit 13 [K03039]
  Rpt1 (114251933): 26S proteasome regulatory subunit 7 [K03061]
  Rpt2 (114245814): 26S proteasome regulatory subunit 4 [K03062]
  Rpt3 (114246488): 26S proteasome regulatory subunit 6B [K03063]
  Rpt4 (114241543): 26S proteasome regulatory subunit 10B [K03064]
  Rpt5 (114251202): 26S proteasome regulatory subunit 6A-B [K03065]
  Rpt6 (114247856): 26S proteasome regulatory subunit 8 [K03066]
  Rpn13 (114250906): proteasomal ubiquitin receptor ADRM1 isoform X1 [K06691]
  114242452: 26S proteasome non-ATPase regulatory subunit 9 [K06693]
  114247800: proteasome activator complex subunit 4-like isoform X1 [K06699]
  PI31 (114242866): proteasome inhibitor PI31 subunit [K06700]
  Sem1 (114246590): 26S proteasome complex subunit SEM1 [K10881]
  Pomp (114249701): proteasome maturation protein [K11599]
